Folate transport and metabolism - Methanomethylovorans hollandica
KEGG pathway mhz04981
Organism: Methanomethylovorans hollandica (Prokaryotes > Archaea > Methanobacteriota > Methanomethylovorans)
The steps and any description are KEGG's general ones. This genome's genes are matched to them by orthology.
Class: Organismal Systems > Digestive system

[Genes]
  Metho_2321: glycine/serine hydroxymethyltransferase [K00600; EC 2.1.2.1]
  Metho_0661: thymidylate synthase [K00560; EC 2.1.1.45]
